# Cysteine and methionine metabolism - Gordonia alkanivorans
KEGG pathway gav00270
Organism: Gordonia alkanivorans (Prokaryotes > Bacteria > Actinomycetota > Gordonia)
Projected from a reference pathway through KEGG orthologs, so not all of it need apply to this organism.
Class: Metabolism > Amino acid metabolism

Methionine biosynthesis, aspartate => homoserine => methionine (module M00017, complete in this genome)
Step 1: L-Aspartate => 4-Phospho-L-aspartate. ATP + L-Aspartate <=> ADP + 4-Phospho-L-aspartate (R00480, EC 2.7.2.4). Catalysed by aspartate kinase: C5O27_02795.
Step 2: 4-Phospho-L-aspartate => L-Aspartate 4-semialdehyde. L-Aspartate 4-semialdehyde + Orthophosphate + NADP+ <=> 4-Phospho-L-aspartate + NADPH + H+ (R02291, EC 1.2.1.11). Catalysed by aspartate-semialdehyde dehydrogenase: C5O27_02790.
Step 3: L-Aspartate 4-semialdehyde <=> L-Homoserine. L-Homoserine + NAD+ <=> L-Aspartate 4-semialdehyde + NADH + H+ (R01773, EC 1.1.1.3). Catalysed by homoserine dehydrogenase: C5O27_18440. Alternatively: L-Homoserine + NADP+ <=> L-Aspartate 4-semialdehyde + NADPH + H+ (R01775, EC 1.1.1.3). Catalysed by homoserine dehydrogenase: C5O27_18440.
Step 4: L-Homoserine <=> O-Succinyl-L-homoserine. Succinyl-CoA + L-Homoserine <=> CoA + O-Succinyl-L-homoserine (R01777, EC 2.3.1.46). Catalysed by homoserine O-acetyltransferase/O-succinyltransferase: C5O27_19175.
Step 5: O-Succinyl-L-homoserine => L-Cystathionine. O-Succinyl-L-homoserine + L-Cysteine <=> L-Cystathionine + Succinate (R03260, EC 2.5.1.48). Catalysed by cystathionine gamma-synthase: C5O27_19740.
Step 6: From the product of step 3: L-Homoserine => O-Phospho-L-homoserine. ATP + L-Homoserine <=> ADP + O-Phospho-L-homoserine (R01771, EC 2.7.1.39). Catalysed by homoserine kinase: C5O27_18430.
Step 7: O-Phospho-L-homoserine => L-Cystathionine. Reaction R13363. No gene is listed for this step.
Step 8: L-Cystathionine => L-Homocysteine. L-Cystathionine + H2O <=> L-Homocysteine + Ammonia + Pyruvate (R01286, EC 4.4.1.13). Catalysed by cysteine-S-conjugate beta-lyase: C5O27_04990.
Step 9: L-Homocysteine => L-Methionine. 5-Methyltetrahydrofolate + L-Homocysteine <=> Tetrahydrofolate + L-Methionine (R00946, EC 2.1.1.13). Catalysed by 5-methyltetrahydrofolate--homocysteine methyltransferase: metH (C5O27_14970).

Methionine degradation (module M00035, partly present)
Step 1: L-Methionine => S-Adenosyl-L-methionine. Orthophosphate + Diphosphate + S-Adenosyl-L-methionine <=> ATP + L-Methionine + H2O (R00177, EC 2.5.1.6). Catalysed by S-adenosylmethionine synthetase: C5O27_14505.
Step 2: S-Adenosyl-L-methionine => S-Adenosyl-L-homocysteine. Reaction R04858. No gene is listed for this step.
Step 3: S-Adenosyl-L-homocysteine => L-Homocysteine. S-Adenosyl-L-homocysteine + H2O <=> Adenosine + L-Homocysteine (R00192, EC 3.13.2.1). Catalysed by adenosylhomocysteinase: C5O27_09590.
Step 4: L-Serine + L-Homocysteine => L-Cystathionine. L-Serine + L-Homocysteine <=> L-Cystathionine + H2O (R01290, EC 4.2.1.22). Catalysed by cystathionine beta-synthase: C5O27_19745.

Further reactions
- S-Adenosylmethioninamine => 5'-Methylthioadenosine. S-Adenosylmethioninamine + Putrescine <=> 5'-Methylthioadenosine + Spermidine (R01920, EC 2.5.1.16). Catalysed by spermidine synthase: C5O27_01695.
- 5'-Methylthioadenosine => 5-Methylthio-D-ribose. 5'-Methylthioadenosine + H2O <=> Adenine + 5-Methylthio-D-ribose (R01401, EC 3.2.2.9). Catalysed by adenosylhomocysteine nucleosidase: C5O27_10485.
- 5'-Methylthioadenosine => S-Methyl-5-thio-D-ribose 1-phosphate. 5'-Methylthioadenosine + Orthophosphate <=> Adenine + S-Methyl-5-thio-D-ribose 1-phosphate (R01402, EC 2.4.2.28). Catalysed by purine-nucleoside/S-methyl-5'-thioadenosine phosphorylase / adenosine deaminase: pgeF (C5O27_12495).
- S-Adenosyl-L-homocysteine => S-Ribosyl-L-homocysteine. S-Adenosyl-L-homocysteine + H2O <=> S-Ribosyl-L-homocysteine + Adenine (R00194, EC 3.2.2.9). Catalysed by adenosylhomocysteine nucleosidase: C5O27_10485.
- O-Acetyl-L-serine + Hydrogen sulfide => L-Cysteine. O-Acetyl-L-serine + Hydrogen sulfide <=> L-Cysteine + Acetate (R00897, EC 2.5.1.47). Catalysed by cysteine synthase: C5O27_00025.
- Methanethiol => L-Methionine. O-Acetyl-L-homoserine + Methanethiol <=> L-Methionine + Acetate (R00651, EC 2.5.1.49). Catalysed by O-acetylhomoserine (thiol)-lyase: C5O27_19170.
- L-Homoserine => O-Acetyl-L-homoserine. Acetyl-CoA + L-Homoserine <=> CoA + O-Acetyl-L-homoserine (R01776, EC 2.3.1.31). Catalysed by homoserine O-acetyltransferase/O-succinyltransferase: C5O27_19175.
- O-Acetyl-L-homoserine => L-Homocysteine. O-Acetyl-L-homoserine + Hydrogen sulfide <=> L-Homocysteine + Acetate (R01287, EC 2.5.1.49). Catalysed by O-acetylhomoserine (thiol)-lyase: C5O27_19170.
- O-Acetyl-L-homoserine => L-Homocysteine. O-Acetyl-L-homoserine + Thiosulfate + Thioredoxin + H+ <=> L-Homocysteine + Sulfite + Thioredoxin disulfide + Acetate (R02026). Catalysed by cystathionine gamma-synthase: C5O27_19740; O-acetylhomoserine (thiol)-lyase: C5O27_19170.
- O-Acetyl-L-homoserine => L-Cystathionine. O-Acetyl-L-homoserine + L-Cysteine <=> L-Cystathionine + Acetate (R03217, EC 2.5.1.48). Catalysed by cystathionine gamma-synthase: C5O27_19740.
- O-Succinyl-L-homoserine => 2-Oxobutanoate. O-Succinyl-L-homoserine + H2O <=> 2-Oxobutanoate + Succinate + Ammonia (R00999, EC 2.5.1.48). Catalysed by cystathionine gamma-synthase: C5O27_19740.
- 2-Oxobutanoate <=> (S)-2-Aminobutanoate. (S)-2-Aminobutanoate + 2-Oxoglutarate <=> 2-Oxobutanoate + L-Glutamate (R10991, EC 2.6.1.42). Catalysed by branched-chain amino acid aminotransferase: C5O27_12200.
- O-Succinyl-L-homoserine => L-Homocysteine. O-Succinyl-L-homoserine + Hydrogen sulfide <=> L-Homocysteine + Succinate (R01288, EC 2.5.1.48, 2.5.1.-). Catalysed by cystathionine gamma-synthase: C5O27_19740; O-succinylhomoserine sulfhydrylase: C5O27_07885.
- L-Cysteine <=> Pyruvate. L-Cysteine + H2O <=> Hydrogen sulfide + Pyruvate + Ammonia (R00782, EC 4.4.1.13). Catalysed by cysteine-S-conjugate beta-lyase: C5O27_04990.
- Mercaptopyruvate => 3-Mercaptolactate. 3-Mercaptolactate + NAD+ <=> Mercaptopyruvate + NADH + H+ (R03104, EC 1.1.1.27). Catalysed by L-lactate dehydrogenase: C5O27_22035.
- Mercaptopyruvate => Pyruvate. Mercaptopyruvate + Thioredoxin <=> Hydrogen sulfide + Pyruvate + Thioredoxin disulfide (R03105, EC 2.8.1.2). Catalysed by thiosulfate/3-mercaptopyruvate sulfurtransferase: C5O27_18790, C5O27_14125, C5O27_06865, C5O27_08345, C5O27_07400.
- L-Cystine => Thiocysteine. L-Cystine + H2O <=> Pyruvate + Ammonia + Thiocysteine (R02408, EC 4.4.1.13). Catalysed by cysteine-S-conjugate beta-lyase: C5O27_04990.
- O-Phospho-L-serine <=> 3-Phosphonooxypyruvate. O-Phospho-L-serine + 2-Oxoglutarate <=> 3-Phosphonooxypyruvate + L-Glutamate (R04173, EC 2.6.1.52). Catalysed by phosphoserine aminotransferase: C5O27_21330.
- 3-Phosphonooxypyruvate <=> 3-Phospho-D-glycerate. 3-Phospho-D-glycerate + NAD+ <=> 3-Phosphonooxypyruvate + NADH + H+ (R01513, EC 1.1.1.95). Catalysed by D-3-phosphoglycerate dehydrogenase / 2-oxoglutarate reductase: C5O27_11350.
- O-Phospho-L-serine => L-Cysteine. O-Phospho-L-serine + Hydrogen sulfide <=> L-Cysteine + Orthophosphate (R07274, EC 2.5.1.47). Catalysed by cysteine synthase: C5O27_00025.
- (2R)-3-Sulfolactate <=> 3-Sulfopyruvate. (2R)-3-Sulfolactate + NAD+ <=> 3-Sulfopyruvate + NADH + H+ (R07136, EC 1.1.1.37). Catalysed by malate dehydrogenase: C5O27_16870.

Modules complete in this genome
- Methionine biosynthesis, aspartate => homoserine => methionine (M00017)
